Protein modification > phosphorylation > TKL protein kinase superfamily > protein kinase (LRR-III)
Spirodela polyrhiza, MapMan bin assignment (MapMan store resource 545)

Identifier: 18.4.1.3
Parent bin: Protein modification > phosphorylation > TKL protein kinase superfamily

Genes assigned to this bin (23):
spipo0g0031200, spipo0g0142000, spipo0g0169800, spipo12g0000100, spipo12g0035200, spipo12g0064000, spipo14g0002400, spipo14g0020700, spipo14g0043400, spipo15g0034400, spipo16g0046100, spipo19g0033600, spipo20g0033200, spipo26g0011400, spipo26g0015900, spipo27g0017500, spipo2g0021800, spipo32g0009300, spipo3g0007600, spipo3g0019400, spipo4g0038400, spipo4g0067400, spipo9g0055300
